A KEGG organism pathway
Organism: Pediococcus pentosaceus ATCC 25745 (Prokaryotes > Bacteria > Bacilli > Pediococcus)
The steps and any description are KEGG's general ones. This genome's genes are matched to them by orthology.

## Reactions
- Nicotinate D-ribonucleotide <=> Deamino-NAD+. ATP + Nicotinate D-ribonucleotide <=> Diphosphate + Deamino-NAD+ (R03005, EC 2.7.7.18). Catalysed by nicotinate-nucleotide adenylyltransferase: PEPE_0706.
- Deamino-NAD+ => NAD+. ATP + Deamino-NAD+ + Ammonia <=> AMP + Diphosphate + NAD+ (R00189, EC 6.3.1.5). Catalysed by NAD+ synthase: PEPE_1524.
- Succinate semialdehyde => Succinate. Succinate semialdehyde + NAD+ + H2O <=> Succinate + NADH + H+ (R00713, EC 1.2.1.16). Catalysed by succinate-semialdehyde dehydrogenase / glutarate-semialdehyde dehydrogenase: PEPE_1821.
- Succinate semialdehyde => Succinate. Succinate semialdehyde + NADP+ + H2O <=> Succinate + NADPH + H+ (R00714, EC 1.2.1.16, 1.2.1.79). Catalysed by succinate-semialdehyde dehydrogenase / glutarate-semialdehyde dehydrogenase: PEPE_1821.
- Nicotinate D-ribonucleotide <=> Nicotinate. Nicotinate D-ribonucleotide + Diphosphate + ADP + Orthophosphate <=> Nicotinate + 5-Phospho-alpha-D-ribose 1-diphosphate + ATP + H2O + H+ (R01724, EC 6.3.4.21). Catalysed by nicotinate phosphoribosyltransferase: PEPE_1525.
- Nicotinamide D-ribonucleotide <=> NAD+. ATP + Nicotinamide D-ribonucleotide <=> Diphosphate + NAD+ (R00137, EC 2.7.7.18). Catalysed by nicotinate-nucleotide adenylyltransferase: PEPE_0706.
- NAD+ => NADP+. ATP + NAD+ <=> ADP + NADP+ (R00104, EC 2.7.1.23). Catalysed by NAD+ kinase: PEPE_1202.

This pathway is Nicotinate and nicotinamide metabolism - Pediococcus pentosaceus ATCC 25745.
KEGG pathway ppe00760
Class: Metabolism > Metabolism of cofactors and vitamins
